Membrane Lipid Metabolism in Aneurinibacillus terranovensis DSM 18919
Subsystem of EMBL GEMs Aneurinibacillus terranovensis DSM 18919, a genome-scale metabolic model of Aneurinibacillus terranovensis DSM 18919. It holds 50 reactions and 32 genes.
The model file names no subsystems; reactions are grouped by the subsystem or pathway that their identifiers have in BiGG, VMH, KEGG or MetaCyc, so a group may be only a fragment of its pathway.

- Butanoyl-CoA + FAD <-> Crotonoyl-CoA + FADH2 in the cytosol. Acyl-CoA dehydrogenase (butanoyl-CoA) (EC 1.3.99.3), encoded by WP_027415350.1 or WP_027415518.1 or WP_027416326.1.
- (S)-3-Hydroxybutanoyl-CoA <-> Crotonoyl-CoA + H2O in the cytosol. 3-hydroxyacyl-CoA dehydratase (3-hydroxybutanoyl-CoA) (EC 4.2.1.55), encoded by WP_027414478.1 or WP_027415338.1 or WP_027415435.1 or WP_027416035.1 or WP_027416114.1 or WP_027416322.1 or WP_027417040.1 or WP_027417041.1.
- FAD + Hexanoyl-CoA (n-C6:0CoA) <-> FADH2 + Trans-Hex-2-enoyl-CoA in the cytosol. Acyl-CoA dehydrogenase (hexanoyl-CoA) (EC 1.3.99.3), encoded by WP_027415350.1 or WP_027415518.1 or WP_027416326.1.
- (S)-3-Hydroxyhexanoyl-CoA <-> H2O + Trans-Hex-2-enoyl-CoA in the cytosol. 3-hydroxyacyl-CoA dehydratase (3-hydroxyhexanoyl-CoA) (EC 4.2.1.74), encoded by WP_027414478.1 or WP_027415338.1 or WP_027415435.1 or WP_027416114.1 or WP_027416322.1 or WP_027417040.1 or WP_027417041.1 or WP_027417313.1.
- FAD + Octanoyl-CoA (n-C8:0CoA) <-> FADH2 + Trans-Oct-2-enoyl-CoA in the cytosol. Acyl-CoA dehydrogenase (octanoyl-CoA) (EC 1.3.99.3), encoded by WP_027415518.1 or WP_027416326.1.
- (S)-3-Hydroxyoctanoyl-CoA <-> H2O + Trans-Oct-2-enoyl-CoA in the cytosol. 3-hydroxyacyl-CoA dehydratase (3-hydroxyoctanoyl-CoA) (EC 4.2.1.74), encoded by WP_027414478.1 or WP_027415338.1 or WP_027415435.1 or WP_027416114.1 or WP_027416322.1 or WP_027417040.1 or WP_027417041.1 or WP_027417313.1.
- Dodecanoyl-CoA (n-C12:0CoA) + FAD -> Trans-Dodec-2-enoyl-CoA + FADH2 in the cytosol. Acyl-CoA dehydrogenase (dodecanoyl-CoA) (EC 1.3.99.3), encoded by WP_027415518.1 or WP_027416326.1.
- (S)-3-Hydroxydodecanoyl-CoA <-> Trans-Dodec-2-enoyl-CoA + H2O in the cytosol. 3-hydroxyacyl-CoA dehydratase (3-hydroxydodecanoyl-CoA) (EC 4.2.1.74), encoded by WP_027414478.1 or WP_027415338.1 or WP_027415435.1 or WP_027416114.1 or WP_027416322.1 or WP_027417040.1 or WP_027417041.1.
- FAD + Tetradecanoyl-CoA (n-C14:0CoA) <-> FADH2 + Trans-Tetradec-2-enoyl-CoA in the cytosol. Acyl-CoA dehydrogenase (tetradecanoyl-CoA) (EC 1.3.99.3), encoded by WP_027415518.1 or WP_027416326.1.
- Tetradecenoyl-CoA (n-C14:1CoA) <-> Trans-Tetradec-2-enoyl-CoA in the cytosol. 3-cis-2-trans-enoyl-CoA isomerase (EC 5.3.3.8), encoded by WP_027414478.1 or WP_027415011.1 or WP_027415338.1 or WP_027415435.1 or WP_027416114.1 or WP_027416322.1 or WP_027417040.1.
- (S)-3-Hydroxytetradecanoyl-CoA <-> H2O + Trans-Tetradec-2-enoyl-CoA in the cytosol. 3-hydroxyacyl-CoA dehydratase (3-hydroxytetradecanoyl-CoA) (EC 4.2.1.74), encoded by WP_027414478.1 or WP_027415338.1 or WP_027415435.1 or WP_027416114.1 or WP_027416322.1 or WP_027417040.1 or WP_027417041.1 or WP_027417313.1.
- FAD + Stearoyl-CoA (n-C18:0CoA) <-> FADH2 + Trans-Octadec-2-enoyl-CoA in the cytosol. Acyl-CoA dehydrogenase (octadecanoyl-CoA), encoded by WP_027415518.1 or WP_027416326.1.
- Octadecenoyl-CoA (n-C18:1CoA) <-> Trans-Octadec-2-enoyl-CoA in the cytosol. 3-cis-2-trans-enoyl-CoA isomerase (EC 5.3.3.8), encoded by WP_027414478.1 or WP_027415011.1 or WP_027415338.1 or WP_027415435.1 or WP_027416114.1 or WP_027416322.1 or WP_027417040.1.
- (S)-3-Hydroxyoctadecanoyl-CoA <-> H2O + Trans-Octadec-2-enoyl-CoA in the cytosol. 3-hydroxyacyl-CoA dehydratase (3-hydroxyoctadecanoyl-CoA) (EC 4.2.1.134), encoded by WP_027414478.1 or WP_027415338.1 or WP_027415435.1 or WP_027416114.1 or WP_027416322.1 or WP_027417040.1.
- Hexadecenoyl-CoA (n-C16:1CoA) <-> Trans-Hexadec-2-enoyl-CoA in the cytosol. 3-cis-2-trans-enoyl-CoA isomerase (EC 5.3.3.8), encoded by WP_027414478.1 or WP_027415011.1 or WP_027415338.1 or WP_027415435.1 or WP_027416114.1 or WP_027416322.1 or WP_027417040.1.
- FAD + Palmitoyl-CoA (n-C16:0CoA) <-> FADH2 + Trans-Hexadec-2-enoyl-CoA in the cytosol. Acyl-CoA dehydrogenase (hexadecanoyl-CoA) (EC 1.3.99.3), encoded by WP_027415518.1 or WP_027416326.1.
- (S)-3-Hydroxyhexadecanoyl-CoA <-> H2O + Trans-Hexadec-2-enoyl-CoA in the cytosol. 3-hydroxyacyl-CoA dehydratase (3-hydroxyhexadecanoyl-CoA) (EC 4.2.1.74), encoded by WP_027414478.1 or WP_027415338.1 or WP_027415435.1 or WP_027416114.1 or WP_027416322.1 or WP_027417040.1 or WP_027417041.1 or WP_027417313.1.
- 2 Acetyl-CoA <-> Acetoacetyl-CoA + CoA in the cytosol. Acetyl-CoA C-acetyltransferase (EC 2.3.1.9), encoded by WP_027415218.1 or WP_027415248.1 or WP_027415353.1 or WP_027415628.1 or WP_027415899.1 or WP_027416037.1 or WP_027417037.1.
- Acetoacetyl-CoA + H+ + NADH <-> (S)-3-Hydroxybutanoyl-CoA + NAD+ in the cytosol. 3-hydroxyacyl-CoA dehydrogenase (acetoacetyl-CoA) (EC 1.1.1.35), encoded by WP_027416136.1.
- (S)-3-Hydroxybutanoyl-CoA + NAD+ -> Acetoacetyl-CoA + H+ + NADH in the cytosol. 3-hydroxyacyl-CoA dehydrogenase (acetoacetyl-CoA) (EC 1.1.1.35), encoded by WP_027415011.1.
- Acetyl-CoA + Butanoyl-CoA <-> 3-Oxohexanoyl-CoA + CoA in the cytosol. Acetyl-CoA C-acyltransferase (butanoyl-CoA) (r) (EC 2.3.1.9), encoded by WP_027415218.1 or WP_027415353.1 or WP_027415628.1 or WP_027416037.1 or WP_027417665.1.
- 3-Oxohexanoyl-CoA + H+ + NADH <-> (S)-3-Hydroxyhexanoyl-CoA + NAD+ in the cytosol. 3-hydroxyacyl-CoA dehydrogenase (3-oxohexanoyl-CoA) (EC 1.1.1.35), encoded by WP_027416136.1 or WP_027417664.1.
- (S)-3-Hydroxyhexanoyl-CoA + NAD+ -> 3-Oxohexanoyl-CoA + H+ + NADH in the cytosol. 3-hydroxyacyl-CoA dehydrogenase (3-oxohexanoyl-CoA) (EC 1.1.1.35), encoded by WP_027415011.1.
- Acetyl-CoA + Hexanoyl-CoA (n-C6:0CoA) <-> 3-Oxooctanoyl-CoA + CoA in the cytosol. Acetyl-CoA C-acyltransferase (hexanoyl-CoA) (r) (EC 2.3.1.9), encoded by WP_027415353.1 or WP_027415628.1 or WP_027416037.1 or WP_027417665.1.
- 3-Oxooctanoyl-CoA + H+ + NADH <-> (S)-3-Hydroxyoctanoyl-CoA + NAD+ in the cytosol. 3-hydroxyacyl-CoA dehydrogenase (3-oxooctanoyl-CoA) (EC 1.1.1.35), encoded by WP_027416136.1 or WP_027417664.1.
- (S)-3-Hydroxyoctanoyl-CoA + NAD+ -> 3-Oxooctanoyl-CoA + H+ + NADH in the cytosol. 3-hydroxyacyl-CoA dehydrogenase (3-oxooctanoyl-CoA) (EC 1.1.1.35), encoded by WP_027415011.1.
- Acetyl-CoA + Octanoyl-CoA (n-C8:0CoA) <-> 3-Oxodecanoyl-CoA + CoA in the cytosol. Acetyl-CoA C-acyltransferase (octanoyl-CoA) (r) (EC 2.3.1.9), encoded by WP_027415353.1 or WP_027415628.1 or WP_027416037.1 or WP_027417665.1.
- 3-Oxodecanoyl-CoA + H+ + NADH <-> (S)-3-Hydroxydecanoyl-CoA + NAD+ in the cytosol. 3-hydroxyacyl-CoA dehydrogenase (3-oxodecanoyl-CoA) (EC 1.1.1.35), encoded by WP_027416136.1 or WP_027417664.1.
- (S)-3-Hydroxydecanoyl-CoA <-> Trans-Dec-2-enoyl-CoA + H2O in the cytosol. 3-hydroxyacyl-CoA dehydratase (3-hydroxydecanoyl-CoA) (EC 4.2.1.74), encoded by WP_027414478.1 or WP_027415338.1 or WP_027415435.1 or WP_027416114.1 or WP_027416322.1 or WP_027417040.1 or WP_027417041.1 or WP_027417313.1.
- Decanoyl-CoA (n-C10:0CoA) + FAD <-> Trans-Dec-2-enoyl-CoA + FADH2 in the cytosol. Acyl-CoA dehydrogenase (decanoyl-CoA) (EC 1.3.99.3), encoded by WP_027415518.1 or WP_027416326.1.
- (S)-3-Hydroxydecanoyl-CoA + NAD+ -> 3-Oxodecanoyl-CoA + H+ + NADH in the cytosol. 3-hydroxyacyl-CoA dehydrogenase (3-oxodecanoyl-CoA) (EC 1.1.1.35), encoded by WP_027415011.1.
- 3-Oxododecanoyl-CoA + CoA -> Acetyl-CoA + Decanoyl-CoA (n-C10:0CoA) in the cytosol. Acetyl-CoA C-acyltransferase (decanoyl-CoA) (r) (EC 2.3.1.9), encoded by WP_027415353.1 or WP_027415628.1 or WP_027416037.1.
- Acetyl-CoA + Dodecanoyl-CoA (n-C12:0CoA) <-> 3-Oxotetradecanoyl-CoA + CoA in the cytosol. Acetyl-CoA C-acyltransferase (dodecanoyl-CoA) (r) (EC 2.3.1.9), encoded by WP_027415353.1 or WP_027415628.1 or WP_027416037.1.
- 3-Oxotetradecanoyl-CoA + H+ + NADH <-> (S)-3-Hydroxytetradecanoyl-CoA + NAD+ in the cytosol. 3-hydroxyacyl-CoA dehydrogenase (3-oxotetradecanoyl-CoA) (EC 1.1.1.35), encoded by WP_027416136.1 or WP_027417664.1.
- (S)-3-Hydroxytetradecanoyl-CoA + NAD+ -> 3-Oxotetradecanoyl-CoA + H+ + NADH in the cytosol. 3-hydroxyacyl-CoA dehydrogenase (3-oxotetradecanoyl-CoA) (EC 1.1.1.35), encoded by WP_027415011.1.
- Acetyl-CoA + Tetradecanoyl-CoA (n-C14:0CoA) <-> 3-Oxohexadecanoyl-CoA + CoA in the cytosol. Acetyl-CoA C-acyltransferase (tetradecanoyl-CoA) (r) (EC 2.3.1.9), encoded by WP_027415353.1 or WP_027415628.1 or WP_027416037.1 or WP_027417665.1.
- 3-Oxohexadecanoyl-CoA + H+ + NADH <-> (S)-3-Hydroxyhexadecanoyl-CoA + NAD+ in the cytosol. 3-hydroxyacyl-CoA dehydrogenase (3-oxohexadecanoyl-CoA) (EC 1.1.1.35), encoded by WP_027416136.1 or WP_027417664.1.
- (S)-3-Hydroxyhexadecanoyl-CoA + NAD+ -> 3-Oxohexadecanoyl-CoA + H+ + NADH in the cytosol. 3-hydroxyacyl-CoA dehydrogenase (3-oxohexadecanoyl-CoA) (EC 1.1.1.35), encoded by WP_027415011.1.
- 3-Oxooctadecanoyl-CoA + CoA <-> Acetyl-CoA + Palmitoyl-CoA (n-C16:0CoA) in the cytosol. Acetyl-CoA acyltransferase (hexadecanoyl-CoA), (r), encoded by WP_027415353.1 or WP_027416037.1.
- Acetyl-CoA + ATP + Bicarbonate -> ADP + H+ + Malonyl-CoA + Phosphate in the cytosol. Acetyl-CoA carboxylase (EC 6.4.1.2), encoded by WP_027414787.1 and WP_027414788.1 and WP_027417521.1 and WP_027417573.1 and WP_027417574.1.
- Acyl carrier protein + Malonyl-CoA <-> CoA + Malonyl-[acyl-carrier protein] in the cytosol. Malonyl-CoA-ACP transacylase (EC 2.3.1.86), no gene assigned.
- Acetyl-ACP + H+ + Malonyl-[acyl-carrier protein] -> Acyl carrier protein + Acetoacetyl-ACP + CO2 in the cytosol. Beta-ketoacyl-ACP synthase (EC 2.3.1.86), encoded by WP_027414560.1 or WP_027414564.1 or (WP_027414560.1 and WP_027414564.1).
- Acyl carrier protein + Acetyl-CoA <-> Acetyl-ACP + CoA in the cytosol. Acetyl-CoA ACP transacylase (EC 2.3.1.86), encoded by WP_027414560.1 or WP_027414564.1.
- Acetyl-CoA + H+ + Malonyl-[acyl-carrier protein] -> Acetoacetyl-ACP + CO2 + CoA in the cytosol. Beta-ketoacyl-ACP synthase (2) (EC 2.3.1.180), encoded by WP_027414560.1 or WP_027414564.1 or (WP_027414560.1 and WP_027414564.1).
- Dodecanoyl-ACP (n-C12:0ACP) + 2 H+ + Malonyl-[acyl-carrier protein] + NADPH -> (R)-3-Hydroxytetradecanoyl-[acyl-carrier protein] + Acyl carrier protein + CO2 + NADP+ in the cytosol. 3-hydroxy-myristoyl-ACP synthesis, encoded by (WP_027414504.1 and WP_027414560.1 and WP_027414564.1) or (WP_027414560.1 and WP_027414562.1 and WP_027414564.1).
- H+ + Malonyl-[acyl-carrier protein] -> Acetyl-ACP + CO2 in the cytosol. Malonyl-ACP decarboxylase (EC 4.1.1.87), encoded by WP_027414560.1 or WP_027414564.1.
- 3-Oxododecanoyl-CoA + H+ + NADH <-> (S)-3-Hydroxydodecanoyl-CoA + NAD+ in the cytosol. 3-hydroxyacyl-CoA dehydrogenase (3-oxododecanoyl-CoA) (EC 1.1.1.35), encoded by WP_027416136.1 or WP_027417664.1.
- (S)-3-Hydroxydodecanoyl-CoA + NAD+ -> 3-Oxododecanoyl-CoA + H+ + NADH in the cytosol. 3-hydroxyacyl-CoA dehydrogenase (3-oxododecanoyl-CoA) (EC 1.1.1.35), encoded by WP_027415011.1.
- 3-Oxooctadecanoyl-CoA + H+ + NADH <-> (S)-3-Hydroxyoctadecanoyl-CoA + NAD+ in the cytosol. 3-hydroxyacyl-CoA dehydrogenase (3-oxooctadecanoyl-CoA), peroxisomal (EC 1.1.1.35), encoded by WP_027416136.1.
- (S)-3-Hydroxyoctadecanoyl-CoA + NAD+ -> 3-Oxooctadecanoyl-CoA + H+ + NADH in the cytosol. 3-hydroxyacyl-CoA dehydrogenase (3-oxooctadecanoyl-CoA) (EC 1.1.1.35), encoded by WP_027415011.1.

Genes: WP_027415218.1, WP_027415248.1, WP_027415353.1, WP_027415628.1, WP_027415899.1, WP_027416037.1, WP_027417037.1, WP_027417665.1, WP_027414787.1, WP_027414788.1, WP_027417521.1, WP_027417573.1, WP_027417574.1, WP_027415350.1, WP_027415518.1, WP_027416326.1, WP_027414560.1, WP_027414564.1, WP_027414478.1, WP_027415011.1, WP_027415338.1, WP_027415435.1, WP_027416114.1, WP_027416322.1, WP_027417040.1, WP_027416035.1, WP_027417041.1, WP_027417313.1, WP_027416136.1, WP_027417664.1, WP_027414504.1, WP_027414562.1